One subsystem of EMBL GEMs Arcobacter lanthieri AF1440, a genome-scale metabolic model of Arcobacter lanthieri AF1440: 4 reactions and 4 genes.
The model file names no subsystems; reactions are grouped by the subsystem or pathway that their identifiers have in BiGG, VMH, KEGG or MetaCyc, so a group may be only a fragment of its pathway.

1. Acetate kinase, EC 2.7.2.15
   Acetate + ATP <=> Acetyl phosphate + ADP  (cytosol)
   Genes: ALANTH_RS02645 or ALANTH_RS02655

2. Phosphotransacetylase, EC 2.3.1.8
   Acetyl-CoA + Phosphate <=> Acetyl phosphate + CoA  (cytosol)
   Genes: pta

3. Alcohol dehydrogenase  reverse rxn  acetaldehyde   ethanol, EC 1.1.1.71
   Acetaldehyde + H+ + NADH => Ethanol + NAD+  (cytosol)
   Genes: ALANTH_RS00155

4. Alcohol dehydrogenase (ethanol), EC 1.1.1.71
   Ethanol + NAD+ <=> Acetaldehyde + H+ + NADH  (cytosol)
   Genes: ALANTH_RS00155

Subsystem: Pyruvate metabolism